Organism: Candidatus Bathyarchaeota archaeon, genome GCA_020344435.1 (Other_Archaea); 3 of 12 orthologous groups of one pathway present.

- ArgD, Acetylornithine aminotransferase (COG0160; EC 2.6.1.11): JSW53_02570 (UCC33904.1, 259 aa), JSW53_03560 (UCC32889.1, 365 aa), JSW53_04325 (UCC33021.1, 444 aa)
- ArgE, Acetylornithine deacetylase (COG0624; EC 3.5.1.16): JSW53_03330 (UCC32846.1, 156 aa)
- ArgF, Ornithine carbamoyltransferase (COG0078; EC 2.1.3.3): JSW53_02095 (UCC33817.1, 242 aa), JSW53_02105 (UCC33819.1, 332 aa), JSW53_06375 (UCC33385.1, 308 aa)
Not found in this genome: ArgA (COG1246), ArgJ (COG1364), ArgB (COG0548), ArgC (COG0002), ArgD (COG4992), CarA (COG0505), CarB (COG0458), ArgG (COG0137), ArgH (COG0165)

Pathway or system: Arginine biosynthesis.
